RNA processing > RNA surveillance > mRNA deadenylation-dependent decay > mRNA decapping complex > scaffold component VCS
Sorghum bicolor, MapMan bin assignment (PLAZA 5.0)

Identifier: 16.4.2.2.4
Parent bin: RNA processing > RNA surveillance > mRNA deadenylation-dependent decay > mRNA decapping complex

Genes assigned to this bin (1):
- LOC8071761 (enhancer of mRNA-decapping protein 4)
